Gluconeogenesis in Enterococcus canintestini

Class: Carbohydrate biosynthesis. Proteins placed by automatic annotation (unreviewed entries).

Member: fructose-bisphosphatase (EC 3.1.3.11). Genes: fbp (AKL21_02280, A0A267HW30)
  beta-D-fructose 1,6-bisphosphate + H2O = beta-D-fructose 6-phosphate + phosphate [RHEA:11064]
Member: glucose-6-phosphate isomerase (EC 5.3.1.9). Genes: pgi (AKL21_04220, A0A267HUM9)
  alpha-D-glucose 6-phosphate = beta-D-fructose 6-phosphate [RHEA:11816]
Member: triose-phosphate isomerase (EC 5.3.1.1). Genes: tpiA (AKL21_04775, A0A267HUZ1)
  D-glyceraldehyde 3-phosphate = dihydroxyacetone phosphate [RHEA:18585]
Member: phosphoenolpyruvate carboxykinase (ATP) (EC 4.1.1.49). Genes: AKL21_01960 (A0A267HTM7)
  oxaloacetate + ATP = phosphoenolpyruvate + ADP + CO2 [RHEA:18617]
Member: L-serine ammonia-lyase (EC 4.3.1.17). Genes: AKL21_10675 (A0A1L8R7A5)
  L-serine = pyruvate + NH4(+) [RHEA:19169]
